A KEGG organism pathway
Organism: Hyphomonadaceae bacterium UKL13-1 (Prokaryotes > Bacteria > Alphaproteobacteria > unclassified Hyphomonadaceae)
Projected from a reference pathway through KEGG orthologs, so not all of it need apply to this organism.

Genes
AEM38_05155: preprotein translocase subunit SecY [K03076]
AEM38_08995: hypothetical protein [K03073]
AEM38_07605: hypothetical protein [K03075]
AEM38_01945: preprotein translocase subunit SecD [K03072]
AEM38_01950: preprotein translocase subunit SecF [K03074]
AEM38_01940: preprotein translocase subunit YajC [K03210]
AEM38_13425: hypothetical protein [K03217]
AEM38_02665: preprotein translocase subunit SecA [K03070; EC 7.4.2.8]
AEM38_15100: hypothetical protein [K03071]
AEM38_00315: RNA-binding protein [K03106; EC 3.6.5.4]
AEM38_00290: cell division protein FtsY [K03110]
AEM38_09670: hypothetical protein [K03116]
AEM38_09665: hypothetical protein [K03117]
AEM38_09660: hypothetical protein [K03118]
AEM38_07520: hypothetical protein [K03100; EC 3.4.21.89]
AEM38_09600: hypothetical protein [K03101; EC 3.4.23.36]

This pathway is Protein export - Hyphomonadaceae bacterium UKL13-1.
KEGG pathway hbc03060
Class: Genetic Information Processing > Folding, sorting and degradation

The protein export is the active transport of proteins from the cytoplasm to the exterior of the cell, or to the periplasmic compartment in Gram-negative bacteria. The sec dependent pathway is the general protein export system that transports newly synthesized proteins into or across the cell membrane. The translocation channel is formed from a conserved trimeric membrane protein complex, called the Sec61/SecY complex. The twin-arginine translocation (Tat) pathway is another protein transport system that transports folded proteins in bacteria, archaea, and chloroplasts. Many Tat systems comprise three functionally different membrane proteins, TatA, TatB, and TatC, but TatA and TatE seem to have overlapping functions, with TatA having by far the more important role.
